MapMan bin: Amino acid metabolism > biosynthesis > aspartate family > aspartate-derived amino acids > isoleucine > acetolactate synthase complex > catalytic subunit
Species: Sequoiadendron giganteum
Database: MapMan bin assignment (PLAZA 5.0)
Identifier: 4.1.2.2.8.3.1
Parent bin: Amino acid metabolism > biosynthesis > aspartate family > aspartate-derived amino acids > isoleucine > acetolactate synthase complex

Genes assigned to this bin (1):
- SEGI_17803
